Trehalose biosynthesis in Paracoccus haematequi

Class: Glycan biosynthesis. Proteins placed by automatic annotation (unreviewed entries).

Member: trehalose-phosphatase (EC 3.1.3.12). Genes: otsB (PARHAE_00255, A0A3S4CH66)
  alpha,alpha-trehalose 6-phosphate + H2O = alpha,alpha-trehalose + phosphate [RHEA:23420]
Other members. Genes: treZ (PARHAE_02646, A0A447IPH8)
